Oxidative phosphorylation - Pseudomonas fuscovaginae
KEGG pathway pfuv00190
Organism: Pseudomonas fuscovaginae (Prokaryotes > Bacteria > other Gammaproteobacteria > Pseudomonas)
Genes are placed on KEGG's reference pathway by orthology. The organism may not use every step.
Only part of this genome's gene assignments is listed here.
Class: Metabolism > Energy metabolism

Reactions:
  Succinate + Quinone => Fumarate + Hydroquinone. Quinone + Succinate <=> Hydroquinone + Fumarate (R02164, EC 1.3.5.1). Catalysed by succinate dehydrogenase flavoprotein subunit: sdhA (NLK61_06025); succinate dehydrogenase cytochrome b subunit: sdhC (NLK61_06035); succinate dehydrogenase membrane anchor subunit: sdhD (NLK61_06030).
  Ubiquinone + NADH + H+ => Ubiquinol + NAD+. Ubiquinone + NADH + H+ + 4 H+ <=> Ubiquinol + NAD+ + 4 H+ (R11945, EC 7.1.1.2). Catalysed by NADH-quinone oxidoreductase subunit E: nuoE (NLK61_03650); NADH-quinone oxidoreductase subunit F: nuoF (NLK61_03655); NADH-quinone oxidoreductase subunit G: nuoG (NLK61_03660); NADH-quinone oxidoreductase subunit H: nuoH (NLK61_03665); NADH-quinone oxidoreductase subunit I: nuoI (NLK61_03670); NADH-quinone oxidoreductase subunit J: nuoJ (NLK61_03675); NADH-quinone oxidoreductase subunit K: nuoK (NLK61_03680); NADH-quinone oxidoreductase subunit L: nuoL (NLK61_03685); NADH-quinone oxidoreductase subunit M: nuoM (NLK61_03690); NADH-quinone oxidoreductase subunit N: nuoN (NLK61_03695).

Other genes on the map:
  ccoN (NLK61_04570): cytochrome c oxidase cbb3-type subunit I [K00404; EC 7.1.1.9]
  ccoN (NLK61_04590): cytochrome c oxidase cbb3-type subunit I [K00404; EC 7.1.1.9]
  ccoN (NLK61_26985): cytochrome c oxidase cbb3-type subunit I [K00404; EC 7.1.1.9]
  ccoO (NLK61_04575): cytochrome c oxidase cbb3-type subunit II [K00405]
  ccoO (NLK61_04595): cytochrome c oxidase cbb3-type subunit II [K00405]
  ccoP (NLK61_04585): cytochrome c oxidase cbb3-type subunit III [K00406]
  ccoP (NLK61_04605): cytochrome c oxidase cbb3-type subunit III [K00406]
  petA (NLK61_08460): ubiquinol-cytochrome c reductase iron-sulfur subunit [K00411; EC 7.1.1.8]
  cydB (NLK61_09310): cytochrome bd ubiquinol oxidase subunit II [K00426; EC 7.1.1.7]
  ppk1 (NLK61_14795): polyphosphate kinase [K00937; EC 2.7.4.1]
  ppa (NLK61_17130): inorganic pyrophosphatase [K01507; EC 3.6.1.1]
  atpB (NLK61_13325): F-type H+-transporting ATPase subunit a [K02108]
  atpE (NLK61_13330): F-type H+-transporting ATPase subunit c [K02110]
  atpA (NLK61_13345): F-type H+/Na+-transporting ATPase subunit alpha [K02111; EC 7.1.2.2, 7.2.2.1]
  atpD (NLK61_13355): F-type H+/Na+-transporting ATPase subunit beta [K02112; EC 7.1.2.2, 7.2.2.1]
  atpG (NLK61_13350): F-type H+-transporting ATPase subunit gamma [K02115]
  cyoE (NLK61_08210): heme o synthase [K02257; EC 2.5.1.141]
  cyoE (NLK61_12960): heme o synthase [K02257; EC 2.5.1.141]
  ctaD (NLK61_12995): cytochrome c oxidase subunit I [K02274; EC 7.1.1.9]
  coxB (NLK61_13000): cytochrome c oxidase subunit II [K02275; EC 7.1.1.9]
  cyoA (NLK61_08230): cytochrome o ubiquinol oxidase subunit II [K02297; EC 7.1.1.3]
  cyoB (NLK61_08225): cytochrome o ubiquinol oxidase subunit I [K02298; EC 7.1.1.3]
  cyoD (NLK61_08215): cytochrome o ubiquinol oxidase subunit IV [K02300]

Modules complete in this genome:
  Cytochrome c oxidase, cbb3-type (M00156)
  NADH:quinone oxidoreductase, prokaryotes (M00144)
  Succinate dehydrogenase, prokaryotes (M00149)
  Cytochrome bc1 complex respiratory unit (M00151)
  Cytochrome c oxidase, prokaryotes (M00155)
  F-type ATPase, prokaryotes and chloroplasts (M00157)
